Organism: Saccharum spontaneum
Source: MapMan bin assignment (PLAZA 5.0)

Genes assigned to this bin (4):
Sspon.06G0015730-1A Sspon.06G0015730-2B Sspon.06G0015730-3C Sspon.06G0015730-4D

MapMan bin: Secondary metabolism > terpenoids > carotenoid biosynthesis > carotenes > carotenoid isomerase (CrtISO)
Identifier: 9.1.6.1.7
Parent bin: Secondary metabolism > terpenoids > carotenoid biosynthesis > carotenes
